Organism: Malus domestica
Source: MapMan bin assignment (PLAZA 5.0)

Genes assigned to this bin (2):
- MD15G1029200
- MD08G1032500

MapMan bin: Cytoskeleton organisation > plastid movement > actin filament reorganisation factor (JAC1)
Identifier: 20.5.6
Parent bin: Cytoskeleton organisation > plastid movement
